# Nutrient uptake > metal homeostasis > iron > chelation-based strategy uptake > phytosiderophore biosynthesis

Organism: Petunia axillaris
Source: MapMan bin assignment (PLAZA 5.0)

Nutrient uptake > metal homeostasis > iron > chelation-based strategy uptake > phytosiderophore biosynthesis > nicotianamine synthase (2):
Peaxi162Scf00750g00013, Peaxi162Scf00673g00042

Identifier: 25.4.2.2.1
Parent bin: Nutrient uptake > metal homeostasis > iron > chelation-based strategy uptake
Child terms with annotated genes: Nutrient uptake > metal homeostasis > iron > chelation-based strategy uptake > phytosiderophore biosynthesis > nicotianamine synthase (2)
